Pentose phosphate pathway in Thiospirochaeta perfilievii P

Genome GCF_008329945.1 (Spirochaetota); 6 of 8 orthologous groups present.

- Zwf, Glucose-6-phosphate dehydrogenase (COG0364; EC 1.1.1.49): EW093_RS01835 (WP_149566753.1, 438 aa)
  D-glucose 6-phosphate + NADP(+) = 6-phospho-D-glucono-1,5-lactone + NADPH + H(+)
- Pgl, 6-phosphogluconolactonase (COG0363; EC 3.1.1.31): EW093_RS01830 (WP_149566752.1, 215 aa), EW093_RS11075 (WP_149568469.1, 269 aa)
  6-phospho-D-glucono-1,5-lactone + H2O = 6-phospho-D-gluconate + H(+)
- Gnd, 6-phosphogluconate dehydrogenase (COG0362; EC 1.1.1.44): EW093_RS01840 (WP_149566754.1, 482 aa)
  6-phospho-D-gluconate + NADP(+) = D-ribulose 5-phosphate + CO2 + NADPH
- Rpe, Ribulose-5-phosphate 3-epimerase (COG0036; EC 5.1.3.1): EW093_RS14210 (WP_149569039.1, 224 aa)
  D-ribulose 5-phosphate = D-xylulose 5-phosphate
- RpiB, Ribose 5-phosphate isomerase B (COG0698; EC 5.3.1.6): EW093_RS00440 (WP_149566492.1, 148 aa)
  aldehydo-D-ribose 5-phosphate = D-ribulose 5-phosphate
- TktA, Transketolase (COG0021; EC 2.2.1.1): EW093_RS06645 (WP_187759862.1, 688 aa), EW093_RS12870 (WP_246745035.1, 653 aa)
  D-sedoheptulose 7-phosphate + D-glyceraldehyde 3-phosphate = aldehydo-D-ribose 5-phosphate + D-xylulose 5-phosphate
Not found in this genome: RpiA (COG0120), TalB (COG0176)
